Gluconeogenesis in Legionella quinlivanii

Class: Carbohydrate biosynthesis. Proteins placed by automatic annotation (unreviewed entries).

Member: pyruvate, water dikinase (EC 2.7.9.2). Genes: ppsA (Lqui_1243, A0A0W0Y1I4)
  pyruvate + ATP + H2O = phosphoenolpyruvate + AMP + phosphate + 2 H(+) [RHEA:11364]
Member: glucose-6-phosphate isomerase (EC 5.3.1.9). Genes: gpi (Lqui_0653, A0A0W0Y453)
  alpha-D-glucose 6-phosphate = beta-D-fructose 6-phosphate [RHEA:11816]
Member: triose-phosphate isomerase (EC 5.3.1.1). Genes: tpiA (Lqui_1157, A0A0W0Y5U7)
  D-glyceraldehyde 3-phosphate = dihydroxyacetone phosphate [RHEA:18585]
